Thiamine metabolism - Rhodococcus triatomae
KEGG pathway rtm00730
Organism: Rhodococcus triatomae (Prokaryotes > Bacteria > Actinomycetota > Rhodococcus)
Genes are placed on KEGG's reference pathway by orthology. The organism may not use every step.
Class: Metabolism > Metabolism of cofactors and vitamins

Thiamine biosynthesis, prokaryotes, AIR (+ DXP/glycine) => TMP/TPP (module M00895, partly present)
(1) Sulfur-carrier protein => Adenylyl-[sulfur-carrier protein]. Reaction R07459. No gene is listed for this step.
(2) Adenylyl-[sulfur-carrier protein] => Thiocarboxy-[sulfur-carrier protein]. Reaction R07461. No gene is listed for this step.
(3) New starting compound: Glycine => Iminoglycine. Glycine + Oxygen <=> Iminoglycine + Hydrogen peroxide (R07463, EC 1.4.3.19). Catalysed by glycine oxidase: thiO (G4H71_14655).
(4) 1-Deoxy-D-xylulose 5-phosphate + Iminoglycine + Thiocarboxy-[sulfur-carrier protein] => 2-[(2R,5Z)-2-Carboxy-4-methylthiazol-5(2H)-ylidene]ethyl phosphate. 1-Deoxy-D-xylulose 5-phosphate + Iminoglycine + Thiocarboxy-[sulfur-carrier protein] <=> 2-[(2R,5Z)-2-Carboxy-4-methylthiazol-5(2H)-ylidene]ethyl phosphate + Sulfur-carrier protein + 2 H2O (R10247, EC 2.8.1.10). Catalysed by thiazole synthase: G4H71_14665.
(5) 2-[(2R,5Z)-2-Carboxy-4-methylthiazol-5(2H)-ylidene]ethyl phosphate => 2-(2-Carboxy-4-methylthiazol-5-yl)ethyl phosphate. Reaction R09977. No gene is listed for this step.
(6) New starting compound: Aminoimidazole ribotide => 4-Amino-2-methyl-5-(phosphooxymethyl)pyrimidine. Reaction R03472. No gene is listed for this step.
(7) 4-Amino-2-methyl-5-(phosphooxymethyl)pyrimidine => 4-Amino-5-hydroxymethyl-2-methylpyrimidine diphosphate. ATP + 4-Amino-2-methyl-5-(phosphooxymethyl)pyrimidine <=> ADP + 4-Amino-5-hydroxymethyl-2-methylpyrimidine diphosphate (R04509, EC 2.7.4.7). Catalysed by hydroxymethylpyrimidine/phosphomethylpyrimidine kinase: thiD (G4H71_14690).
(8) 4-Amino-5-hydroxymethyl-2-methylpyrimidine diphosphate + 2-(2-Carboxy-4-methylthiazol-5-yl)ethyl phosphate => Thiamin monophosphate. 4-Amino-5-hydroxymethyl-2-methylpyrimidine diphosphate + 2-(2-Carboxy-4-methylthiazol-5-yl)ethyl phosphate <=> Thiamin monophosphate + Diphosphate + CO2 (R10712, EC 2.5.1.3). Catalysed by thiamine-phosphate pyrophosphorylase: G4H71_14650.
(9) Thiamin monophosphate => Thiamin diphosphate. ATP + Thiamin monophosphate <=> ADP + Thiamin diphosphate (R00617, EC 2.7.4.16). Catalysed by thiamine-monophosphate kinase: G4H71_18865.

Thiamine salvage pathway, HMP/HET => TMP (module M00899, partly present)
(1) 5-(2-Hydroxyethyl)-4-methylthiazole => 4-Methyl-5-(2-phosphooxyethyl)thiazole. Reaction R04448. No gene is listed for this step.
(2) New starting compound: 4-Amino-5-hydroxymethyl-2-methylpyrimidine => 4-Amino-2-methyl-5-(phosphooxymethyl)pyrimidine. ATP + 4-Amino-5-hydroxymethyl-2-methylpyrimidine <=> ADP + 4-Amino-2-methyl-5-(phosphooxymethyl)pyrimidine (R03471, EC 2.7.1.49). Catalysed by hydroxymethylpyrimidine/phosphomethylpyrimidine kinase: thiD.
(3) 4-Amino-2-methyl-5-(phosphooxymethyl)pyrimidine => 4-Amino-5-hydroxymethyl-2-methylpyrimidine diphosphate. Reaction R04509 (thiD), as in step 7 of module M00895.
(4) 4-Amino-5-hydroxymethyl-2-methylpyrimidine diphosphate + 4-Methyl-5-(2-phosphooxyethyl)thiazole => Thiamin monophosphate. 4-Amino-5-hydroxymethyl-2-methylpyrimidine diphosphate + 4-Methyl-5-(2-phosphooxyethyl)thiazole <=> Diphosphate + Thiamin monophosphate (R03223, EC 2.5.1.3). Catalysed by thiamine-phosphate pyrophosphorylase: G4H71_14650.

Further reactions
  Thiamin monophosphate => Thiamine. Thiamin monophosphate + H2O <=> Thiamine + Orthophosphate (R02135, EC 3.1.3.100). Catalysed by ribosome biogenesis GTPase / thiamine phosphate phosphatase: rsgA (G4H71_17890).
  Thiamin diphosphate => Thiamin monophosphate. Thiamin diphosphate + H2O <=> Thiamin monophosphate + Orthophosphate (R00615, EC 3.6.1.-). Catalysed by ribosome biogenesis GTPase / thiamine phosphate phosphatase: rsgA.
  Thiamin diphosphate => Thiamin triphosphate. Thiamin diphosphate + ADP <=> Thiamin triphosphate + AMP (R11319, EC 2.7.4.3). Catalysed by adenylate kinase: G4H71_16780.
  Thiamine => 4-Amino-5-hydroxymethyl-2-methylpyrimidine + 5-(2-Hydroxyethyl)-4-methylthiazole. Thiamine + H2O <=> 4-Amino-5-hydroxymethyl-2-methylpyrimidine + 5-(2-Hydroxyethyl)-4-methylthiazole + H+ (R02133, EC 3.5.99.2). Catalysed by thiaminase (transcriptional activator TenA): G4H71_02780.
  4-Amino-5-aminomethyl-2-methylpyrimidine => 4-Amino-5-hydroxymethyl-2-methylpyrimidine. 4-Amino-5-aminomethyl-2-methylpyrimidine + H2O <=> 4-Amino-5-hydroxymethyl-2-methylpyrimidine + Ammonia (R09993, EC 3.5.99.2). Catalysed by thiaminase (transcriptional activator TenA): G4H71_02780.
  D-Glyceraldehyde 3-phosphate + Pyruvate => 1-Deoxy-D-xylulose 5-phosphate. Pyruvate + D-Glyceraldehyde 3-phosphate <=> 1-Deoxy-D-xylulose 5-phosphate + CO2 (R05636, EC 2.2.1.7). Catalysed by 1-deoxy-D-xylulose-5-phosphate synthase: dxs (G4H71_20130).
  [Enzyme]-cysteine + L-Cysteine => [Enzyme]-S-sulfanylcysteine. [Enzyme]-cysteine + L-Cysteine <=> [Enzyme]-S-sulfanylcysteine + L-Alanine (R07460, EC 2.8.1.7). Catalysed by cysteine desulfurase: G4H71_18660.

Compounds on the reference map, across all species
NAD+; Pyridoxal phosphate; Pyruvate; Glycine; Thiamin diphosphate; L-Tyrosine; L-Cysteine; D-Glyceraldehyde 3-phosphate; Thiamine; Thiamin monophosphate; 4-Amino-5-hydroxymethyl-2-methylpyrimidine; Thiamine acetic acid; Thiamin triphosphate; Aminoimidazole ribotide; 5-(2-Hydroxyethyl)-4-methylthiazole; 4-Methyl-5-(2-phosphooxyethyl)thiazole; 4-Amino-2-methyl-5-(phosphooxymethyl)pyrimidine; 4-Amino-5-hydroxymethyl-2-methylpyrimidine diphosphate; Thiamine aldehyde; 1-Deoxy-D-xylulose 5-phosphate; Iminoglycine; Sulfur-carrier protein; [Enzyme]-cysteine; [Enzyme]-S-sulfanylcysteine; Adenylyl-[sulfur-carrier protein]; Thiocarboxy-[sulfur-carrier protein]; N-Formyl-4-amino-5-aminomethyl-2-methylpyrimidine; 2-[(2R,5Z)-2-Carboxy-4-methylthiazol-5(2H)-ylidene]ethyl phosphate; 2-(2-Carboxy-4-methylthiazol-5-yl)ethyl phosphate; 4-Amino-5-aminomethyl-2-methylpyrimidine; ADP-5-ethyl-4-methylthiazole-2-carboxylate

Related pathways
  Glycolysis / Gluconeogenesis; Purine metabolism; Glycine, serine and threonine metabolism; Cysteine and methionine metabolism; Phenylalanine, tyrosine and tryptophan biosynthesis; Vitamin B6 metabolism
